EMBL GEMs Porphyrobacter cryptus DSM 12079: Tyrosine metabolism
Organism: Porphyrobacter cryptus DSM 12079
4 reactions and 2 genes.
The model file names no subsystems; reactions are grouped by the subsystem or pathway that their identifiers have in BiGG, VMH, KEGG or MetaCyc, so a group may be only a fragment of its pathway.

1. 4 Hydroxyphenylpyruvateoxygen oxidoreductase (34HPPOR), EC 1.13.11.27
   3-(4-Hydroxyphenyl)pyruvate + O2 → CO2 + Homogentisate  (cytosol)
   Genes: WP_027443683.1

2. Homogentisateoxygen 1 2 oxidoreductase  decyclizing (HGNTOR), EC 1.13.11.5
   O2 + Homogentisate → H+ + 4 Maleylacetoacetate  (cytosol)

3. Maleylacetoacetate isomerase (MACACI), EC 5.2.1.2
   4 Maleylacetoacetate → 4 Fumarylacetoacetate  (cytosol)
   Genes: WP_027443613.1

4. Fumarylacetoacetase (FUMAC), EC 3.7.1.2
   H2O + 4 Fumarylacetoacetate → Acetoacetate + Fumarate + H+  (cytosol)